Valine, leucine and isoleucine degradation - Heyndrickxia oleronia
KEGG pathway bou00280
Organism: Heyndrickxia oleronia (Prokaryotes > Bacteria > Bacilli > Heyndrickxia)
Projected from a reference pathway through KEGG orthologs, so not all of it need apply to this organism.
Class: Metabolism > Amino acid metabolism

[Leucine degradation, leucine => acetoacetate + acetyl-CoA (module M00036, partly present)]
(1) L-Leucine <=> 4-Methyl-2-oxopentanoate. L-Leucine + 2-Oxoglutarate <=> 4-Methyl-2-oxopentanoate + L-Glutamate (R01090, EC 2.6.1.42). Catalysed by branched-chain amino acid aminotransferase: ilvE (I5818_19975), I5818_22610.
(2) 4-Methyl-2-oxopentanoate + Enzyme N6-(lipoyl)lysine => [Dihydrolipoyllysine-residue (2-methylpropanoyl)transferase] S-(3-methylbutanoyl)dihydrolipoyllysine. 4-Methyl-2-oxopentanoate + Thiamin diphosphate <=> 3-Methyl-1-hydroxybutyl-ThPP + CO2 (R07601, EC 1.2.4.4). Catalysed by 2-oxoisovalerate dehydrogenase E1 component subunit alpha: I5818_09760, pdhA (I5818_18760); 2-oxoisovalerate dehydrogenase E1 component subunit beta: I5818_09765, I5818_18755. Then: 3-Methyl-1-hydroxybutyl-ThPP + Enzyme N6-(lipoyl)lysine <=> [Dihydrolipoyllysine-residue (2-methylpropanoyl)transferase] S-(3-methylbutanoyl)dihydrolipoyllysine + Thiamin diphosphate (R07602, EC 1.2.4.4). Catalysed by 2-oxoisovalerate dehydrogenase E1 component subunit alpha: I5818_09760, pdhA; 2-oxoisovalerate dehydrogenase E1 component subunit beta: I5818_09765, I5818_18755.
(3) [Dihydrolipoyllysine-residue (2-methylpropanoyl)transferase] S-(3-methylbutanoyl)dihydrolipoyllysine => 3-Methylbutanoyl-CoA + Enzyme N6-(dihydrolipoyl)lysine. 3-Methylbutanoyl-CoA + Enzyme N6-(dihydrolipoyl)lysine <=> CoA + [Dihydrolipoyllysine-residue (2-methylpropanoyl)transferase] S-(3-methylbutanoyl)dihydrolipoyllysine (R04097, EC 2.3.1.168). Catalysed by 2-oxoisovalerate dehydrogenase E2 component (dihydrolipoyl transacylase): I5818_09770, I5818_18750.
(4) Enzyme N6-(dihydrolipoyl)lysine => Enzyme N6-(lipoyl)lysine. Enzyme N6-(dihydrolipoyl)lysine + NAD+ <=> Enzyme N6-(lipoyl)lysine + NADH + H+ (R07618, EC 1.8.1.4). Catalysed by dihydrolipoyl dehydrogenase: lpdA (I5818_09755), lpdA (I5818_16580), I5818_18745.
(5) From the product of step 3: 3-Methylbutanoyl-CoA => 3-Methylcrotonyl-CoA. 3-Methylbutanoyl-CoA + FAD <=> 3-Methylcrotonyl-CoA + FADH2 (R04095, EC 1.3.8.7). Catalysed by acyl-CoA dehydrogenase: I5818_02245.
(6) 3-Methylcrotonyl-CoA => 3-Methylglutaconyl-CoA. Reaction R04138. No gene is listed for this step.
(7) 3-Methylglutaconyl-CoA <=> (S)-3-Hydroxy-3-methylglutaryl-CoA. Reaction R02085. No gene is listed for this step.
(8) (S)-3-Hydroxy-3-methylglutaryl-CoA => Acetoacetate. (S)-3-Hydroxy-3-methylglutaryl-CoA <=> Acetyl-CoA + Acetoacetate (R01360, EC 4.1.3.4). Catalysed by hydroxymethylglutaryl-CoA lyase: I5818_09950.

[Propanoyl-CoA metabolism, propanoyl-CoA => succinyl-CoA (module M00741, partly present)]
(1) Propanoyl-CoA => (S)-Methylmalonyl-CoA. ATP + Propanoyl-CoA + HCO3- <=> ADP + Orthophosphate + (S)-Methylmalonyl-CoA (R01859, EC 6.4.1.3). Catalysed by propionyl-CoA carboxylase beta subunit: I5818_09805.
(2) (S)-Methylmalonyl-CoA <=> (R)-Methylmalonyl-CoA. (R)-Methylmalonyl-CoA <=> (S)-Methylmalonyl-CoA (R02765, EC 5.1.99.1). Catalysed by methylmalonyl-CoA/ethylmalonyl-CoA epimerase: mce (I5818_09800).
(3) (R)-Methylmalonyl-CoA <=> Succinyl-CoA (R00833, EC 5.4.99.2). Catalysed by methylmalonyl-CoA mutase: I5818_09775, scpA (I5818_09780).

[Further reactions]
* L-Leucine <=> 4-Methyl-2-oxopentanoate. L-Leucine + H2O + NAD+ <=> 4-Methyl-2-oxopentanoate + Ammonia + NADH + H+ (R01088, EC 1.4.1.9). Catalysed by leucine dehydrogenase: I5818_09745.
* 3-Methyl-2-oxobutanoic acid + Thiamin diphosphate => 2-Methyl-1-hydroxypropyl-ThPP. 3-Methyl-2-oxobutanoic acid + Thiamin diphosphate <=> 2-Methyl-1-hydroxypropyl-ThPP + CO2 (R07599, EC 1.2.4.4). Catalysed by 2-oxoisovalerate dehydrogenase E1 component subunit alpha: I5818_09760, pdhA; 2-oxoisovalerate dehydrogenase E1 component subunit beta: I5818_09765, I5818_18755.
* 2-Methyl-1-hydroxypropyl-ThPP + Enzyme N6-(lipoyl)lysine <=> [Dihydrolipoyllysine-residue (2-methylpropanoyl)transferase] S-(2-methylpropanoyl)dihydrolipoyllysine + Thiamin diphosphate (R07600, EC 1.2.4.4). Catalysed by 2-oxoisovalerate dehydrogenase E1 component subunit alpha: I5818_09760, pdhA; 2-oxoisovalerate dehydrogenase E1 component subunit beta: I5818_09765, I5818_18755.
* (S)-3-Methyl-2-oxopentanoic acid + Thiamin diphosphate => 2-Methyl-1-hydroxybutyl-ThPP. (S)-3-Methyl-2-oxopentanoic acid + Thiamin diphosphate <=> 2-Methyl-1-hydroxybutyl-ThPP + CO2 (R07603, EC 1.2.4.4). Catalysed by 2-oxoisovalerate dehydrogenase E1 component subunit alpha: I5818_09760, pdhA; 2-oxoisovalerate dehydrogenase E1 component subunit beta: I5818_09765, I5818_18755.
* Enzyme N6-(lipoyl)lysine + 2-Methyl-1-hydroxybutyl-ThPP => [Dihydrolipoyllysine-residue (2-methylpropanoyl)transferase] S-(2-methylbutanoyl)dihydrolipoyllysine + Thiamin diphosphate. 2-Methyl-1-hydroxybutyl-ThPP + Enzyme N6-(lipoyl)lysine <=> [Dihydrolipoyllysine-residue (2-methylpropanoyl)transferase] S-(2-methylbutanoyl)dihydrolipoyllysine + Thiamin diphosphate (R07604, EC 1.2.4.4). Catalysed by 2-oxoisovalerate dehydrogenase E1 component subunit alpha: I5818_09760, pdhA; 2-oxoisovalerate dehydrogenase E1 component subunit beta: I5818_09765, I5818_18755.
* [Dihydrolipoyllysine-residue (2-methylpropanoyl)transferase] S-(2-methylbutanoyl)dihydrolipoyllysine => (S)-2-Methylbutanoyl-CoA + Enzyme N6-(dihydrolipoyl)lysine. (S)-2-Methylbutanoyl-CoA + Enzyme N6-(dihydrolipoyl)lysine <=> CoA + [Dihydrolipoyllysine-residue (2-methylpropanoyl)transferase] S-(2-methylbutanoyl)dihydrolipoyllysine (R03174, EC 2.3.1.168). Catalysed by 2-oxoisovalerate dehydrogenase E2 component (dihydrolipoyl transacylase): I5818_09770, I5818_18750.
* (S)-2-Methylbutanoyl-CoA => 2-Methylbut-2-enoyl-CoA. (S)-2-Methylbutanoyl-CoA + Acceptor <=> 2-Methylbut-2-enoyl-CoA + Reduced acceptor (R03172, EC 1.3.8.1, 1.3.8.7). Catalysed by butyryl-CoA dehydrogenase: I5818_24640; acyl-CoA dehydrogenase: I5818_02245.
* 2-Methylbut-2-enoyl-CoA => (2S,3S)-3-Hydroxy-2-methylbutanoyl-CoA. (2S,3S)-3-Hydroxy-2-methylbutanoyl-CoA <=> 2-Methylbut-2-enoyl-CoA + H2O (R04204, EC 4.2.1.17). Catalysed by enoyl-CoA hydratase: I5818_18815.
* (2S,3S)-3-Hydroxy-2-methylbutanoyl-CoA <=> 2-Methylacetoacetyl-CoA. (2S,3S)-3-Hydroxy-2-methylbutanoyl-CoA + NAD+ <=> 2-Methylacetoacetyl-CoA + NADH + H+ (R04203, EC 1.1.1.35). Catalysed by 3-hydroxyacyl-CoA dehydrogenase: I5818_01225.
* 2-Methylacetoacetyl-CoA => Propanoyl-CoA + Acetyl-CoA. Propanoyl-CoA + Acetyl-CoA <=> CoA + 2-Methylacetoacetyl-CoA (R00927, EC 2.3.1.16). Catalysed by acetyl-CoA acyltransferase: I5818_02250, I5818_07010.
* Acetyl-CoA <=> Acetoacetyl-CoA. 2 Acetyl-CoA <=> CoA + Acetoacetyl-CoA (R00238, EC 2.3.1.16, 2.3.1.9). Catalysed by acetyl-CoA C-acetyltransferase: I5818_09965, I5818_14540, I5818_24655; acetyl-CoA acyltransferase: I5818_02250, I5818_07010.
* [Dihydrolipoyllysine-residue (2-methylpropanoyl)transferase] S-(2-methylpropanoyl)dihydrolipoyllysine => 2-Methylpropanoyl-CoA + Enzyme N6-(dihydrolipoyl)lysine. 2-Methylpropanoyl-CoA + Enzyme N6-(dihydrolipoyl)lysine <=> CoA + [Dihydrolipoyllysine-residue (2-methylpropanoyl)transferase] S-(2-methylpropanoyl)dihydrolipoyllysine (R02662, EC 2.3.1.168). Catalysed by 2-oxoisovalerate dehydrogenase E2 component (dihydrolipoyl transacylase): I5818_09770, I5818_18750.
* 2-Methylpropanoyl-CoA => 2-Methylprop-2-enoyl-CoA. 2-Methylpropanoyl-CoA + Acceptor <=> 2-Methylprop-2-enoyl-CoA + Reduced acceptor (R02661, EC 1.3.8.1, 1.3.8.7). Catalysed by butyryl-CoA dehydrogenase: I5818_24640; acyl-CoA dehydrogenase: I5818_02245.
* 2-Methylprop-2-enoyl-CoA => (S)-3-Hydroxyisobutyryl-CoA. 2-Methylprop-2-enoyl-CoA + H2O <=> (S)-3-Hydroxyisobutyryl-CoA (R04224, EC 4.2.1.17). Catalysed by enoyl-CoA hydratase: I5818_18815.
* (S)-3-Hydroxyisobutyrate <=> (S)-Methylmalonate semialdehyde. (S)-3-Hydroxyisobutyrate + NAD+ <=> (S)-Methylmalonate semialdehyde + NADH + H+ (R05066, EC 1.1.1.31). Catalysed by 3-hydroxyisobutyrate dehydrogenase: I5818_16840.
* (S)-Methylmalonate semialdehyde => Methylmalonate. (S)-Methylmalonate semialdehyde + NAD+ + H2O <=> Methylmalonate + NADH + H+ (R03869, EC 1.2.1.3). Catalysed by aldehyde dehydrogenase (NAD+): I5818_11200, I5818_12035, I5818_17975.
* 3-Methylcrotonyl-CoA <=> 3-Hydroxyisovaleryl-CoA. 3-Hydroxyisovaleryl-CoA <=> 3-Methylcrotonyl-CoA + H2O (R04137, EC 4.2.1.17). Catalysed by enoyl-CoA hydratase: I5818_18815.
* L-Valine <=> 3-Methyl-2-oxobutanoic acid. L-Valine + 2-Oxoglutarate <=> 3-Methyl-2-oxobutanoic acid + L-Glutamate (R01214, EC 2.6.1.42). Catalysed by branched-chain amino acid aminotransferase: ilvE, I5818_22610.
* L-Valine <=> 3-Methyl-2-oxobutanoic acid. L-Valine + H2O + NAD+ <=> 3-Methyl-2-oxobutanoic acid + Ammonia + NADH + H+ (R01434, EC 1.4.1.9). Catalysed by leucine dehydrogenase: I5818_09745.
* 2-Methyl-3-oxopropanoate => Propanoyl-CoA. 2-Methyl-3-oxopropanoate + CoA + NAD+ <=> Propanoyl-CoA + CO2 + NADH + H+ (R00922, EC 1.2.1.27). Catalysed by malonate-semialdehyde dehydrogenase (acetylating) / methylmalonate-semialdehyde dehydrogenase: I5818_13055.
* L-Isoleucine <=> (S)-3-Methyl-2-oxopentanoic acid. L-Isoleucine + 2-Oxoglutarate <=> (S)-3-Methyl-2-oxopentanoic acid + L-Glutamate (R02199, EC 2.6.1.42). Catalysed by branched-chain amino acid aminotransferase: ilvE, I5818_22610.

[Other genes on the map]
* I5818_09970: CoA transferase subunit
* I5818_09975: CoA transferase subunit
